Clusters of the STRING functional association network
Organism: Metschnikowia bicuspidata var. bicuspidata NRRL YB-4993

Sulfate assimilation, and Vitamin B2 (riboflavin) metabolism: METBIDRAFT_79991, A0A1A0H7B7, A0A1A0HB85, A0A1A0HC45, A0A1A0HCK3, A0A1A0HE02, A0A1A0HED2, A0A1A0HFK8, MET3, NCP1, METBIDRAFT_34952
Sulfate assimilation: A0A1A0H7B7, A0A1A0HB85, A0A1A0HC45, A0A1A0HED2, MET3
Putative NAD(P)-binding, and Protoporphyrinogen IX metabolic process: A0A1A0H7C1, A0A1A0H8V0, A0A1A0HDM1, A0A1A0HGI4, A0A1A0HII3
Mixed, incl. Tryptophan catabolism, and Quinone metabolic process: METBIDRAFT_14062, METBIDRAFT_33738, COQ7, A0A1A0H502, A0A1A0H542, METBIDRAFT_46876, METBIDRAFT_46041, METBIDRAFT_32845, A0A1A0H782, METBIDRAFT_79430, METBIDRAFT_78711, BNA7, METBIDRAFT_43624, METBIDRAFT_199399, METBIDRAFT_43564, BNA5, A0A1A0H9U4, METBIDRAFT_32626, METBIDRAFT_41865, METBIDRAFT_171439, METBIDRAFT_42045, COQ6, BNA1, COQ4, METBIDRAFT_190742, METBIDRAFT_77432, A0A1A0HD83, METBIDRAFT_40217, METBIDRAFT_31028, A0A1A0HDV0, METBIDRAFT_40263, METBIDRAFT_31176, METBIDRAFT_152570, COQ5, METBIDRAFT_31467, METBIDRAFT_77794, METBIDRAFT_77793, METBIDRAFT_86981, A0A1A0HF26, COQ2, METBIDRAFT_75976, A0A1A0HGS4, METBIDRAFT_29903, METBIDRAFT_85689, METBIDRAFT_38622, COQ3, METBIDRAFT_76851, BNA4, METBIDRAFT_81719
Mixed, incl. Tryptophan catabolism, and Alpha/beta hydrolase fold-1: A0A1A0H502, A0A1A0H542, METBIDRAFT_46876, METBIDRAFT_46041, METBIDRAFT_32845, METBIDRAFT_79430, BNA7, METBIDRAFT_199399, METBIDRAFT_43564, BNA5, A0A1A0H9U4, METBIDRAFT_32626, METBIDRAFT_41865, METBIDRAFT_171439, METBIDRAFT_42045, BNA1, METBIDRAFT_190742, METBIDRAFT_77432, A0A1A0HD83, METBIDRAFT_40217, METBIDRAFT_31028, A0A1A0HDV0, METBIDRAFT_40263, METBIDRAFT_152570, METBIDRAFT_31467, METBIDRAFT_77794, METBIDRAFT_77793, METBIDRAFT_86981, A0A1A0HF26, A0A1A0HGS4, METBIDRAFT_29903, METBIDRAFT_85689, METBIDRAFT_38622, BNA4, METBIDRAFT_81719
Tryptophan catabolism, and Alpha/beta hydrolase fold-1: A0A1A0H502, A0A1A0H542, METBIDRAFT_46876, METBIDRAFT_46041, METBIDRAFT_32845, METBIDRAFT_79430, BNA7, METBIDRAFT_199399, METBIDRAFT_43564, BNA5, METBIDRAFT_41865, METBIDRAFT_171439, METBIDRAFT_42045, BNA1, METBIDRAFT_190742, METBIDRAFT_77432, METBIDRAFT_40217, METBIDRAFT_31028, METBIDRAFT_40263, METBIDRAFT_152570, METBIDRAFT_31467, METBIDRAFT_77794, METBIDRAFT_77793, METBIDRAFT_86981, A0A1A0HGS4, METBIDRAFT_29903, METBIDRAFT_85689, METBIDRAFT_38622, BNA4, METBIDRAFT_81719
Alpha/beta hydrolase fold-1, and Acetylpyruvate hydrolase activity: A0A1A0H502, METBIDRAFT_46041, METBIDRAFT_79430, METBIDRAFT_199399, METBIDRAFT_43564, METBIDRAFT_41865, METBIDRAFT_171439, METBIDRAFT_190742, METBIDRAFT_77432, METBIDRAFT_40217, METBIDRAFT_40263, METBIDRAFT_86981, METBIDRAFT_29903, METBIDRAFT_38622
Alpha/beta hydrolase fold-1, and Synthesis of CL: METBIDRAFT_79430, METBIDRAFT_41865, METBIDRAFT_171439, METBIDRAFT_190742, METBIDRAFT_77432, METBIDRAFT_40263, METBIDRAFT_86981, METBIDRAFT_29903
Cardiolipin acyl-chain remodeling, and Acetylpyruvate hydrolase activity: A0A1A0H502, METBIDRAFT_46041, METBIDRAFT_199399, METBIDRAFT_43564, METBIDRAFT_38622
Mixed, incl. Tryptophan catabolic process, and Nitrogen utilization: A0A1A0H542, METBIDRAFT_46876, METBIDRAFT_32845, BNA7, BNA5, METBIDRAFT_42045, BNA1, METBIDRAFT_152570, METBIDRAFT_77794, METBIDRAFT_77793, A0A1A0HGS4, BNA4
Tryptophan catabolic process: METBIDRAFT_46876, METBIDRAFT_32845, BNA7, BNA5, BNA1, BNA4
Mitochondrial outer membrane translocase complex assembly, and Maltose catabolic process: A0A1A0H9U4, METBIDRAFT_32626, A0A1A0HD83, A0A1A0HDV0, A0A1A0HF26
Sin3-type complex, and Histone deacetylase family: METBIDRAFT_47899, A0A1A0H6Y0, A0A1A0H945, A0A1A0HA32, METBIDRAFT_41957, METBIDRAFT_12108, METBIDRAFT_10872, A0A1A0HDQ8, A0A1A0HF36, A0A1A0HF56, A0A1A0HFF3, METBIDRAFT_34545, METBIDRAFT_34744, A0A1A0HGS7, METBIDRAFT_81424, METBIDRAFT_38236
Ubiquinone biosynthesis, and Ubiquinone binding: METBIDRAFT_14062, COQ7, A0A1A0H782, METBIDRAFT_43624, COQ6, COQ4, COQ5, COQ2, COQ3, METBIDRAFT_76851
Ubiquinone biosynthesis: A0A1A0H782, COQ6, COQ5, COQ2, COQ3
Sin3-type complex, and Sds3-like: METBIDRAFT_47899, A0A1A0H6Y0, A0A1A0H945, A0A1A0HA32, METBIDRAFT_12108, METBIDRAFT_10872, A0A1A0HF36, METBIDRAFT_34545, METBIDRAFT_34744, A0A1A0HGS7, METBIDRAFT_81424
Cholesterol biosynthesis, and Dehydrodolichyl diphosphate synthase complex: METBIDRAFT_61599, A0A1A0H571, METBIDRAFT_79787, A0A1A0H7L6, A0A1A0H7Q6, A0A1A0H7U3, A0A1A0H8G1, METBIDRAFT_78998, A0A1A0HA41, A0A1A0HAF7, A0A1A0HAH6, A0A1A0HBK2, A0A1A0HDC3, A0A1A0HDW1, A0A1A0HDY1, A0A1A0HDY2, A0A1A0HE16, A0A1A0HEV8, A0A1A0HFP4, A0A1A0HG18, A0A1A0HGB6, A0A1A0HH97, A0A1A0HHC8, A0A1A0HHR3, A0A1A0HHX5, A0A1A0HI07, A0A1A0HIG3, A0A1A0HIM7, METBIDRAFT_35011, A0A1A0HKA8, A0A1A0HKD3
Steroid biosynthesis: A0A1A0H7L6, A0A1A0H7Q6, A0A1A0HAF7, A0A1A0HDC3, A0A1A0HDW1, A0A1A0HDY2, A0A1A0HFP4, A0A1A0HGB6, A0A1A0HH97, A0A1A0HHX5, A0A1A0HI07, A0A1A0HIG3, A0A1A0HIM7, A0A1A0HKA8, A0A1A0HKD3
Steroid biosynthesis: A0A1A0H7L6, A0A1A0H7Q6, A0A1A0HDC3, A0A1A0HDY2, A0A1A0HFP4, A0A1A0HH97, A0A1A0HHX5, A0A1A0HI07, A0A1A0HIG3, A0A1A0HIM7
Mixed, incl. Sterol desaturase activity, and Sterol reductase, conserved site: A0A1A0H7L6, A0A1A0H7Q6, A0A1A0HDY2, A0A1A0HI07, A0A1A0HIM7
Rpd3L complex: METBIDRAFT_47899, A0A1A0H6Y0, A0A1A0H945, A0A1A0HA32, METBIDRAFT_34545
Sesquiterpenoid and triterpenoid biosynthesis, and C-4 methylsterol oxidase activity: A0A1A0HAF7, A0A1A0HDW1, A0A1A0HGB6, A0A1A0HKA8, A0A1A0HKD3
Isoprenoid biosynthetic process: A0A1A0H571, METBIDRAFT_79787, A0A1A0H7U3, A0A1A0H8G1, A0A1A0HA41, A0A1A0HAH6, A0A1A0HBK2, A0A1A0HDY1, A0A1A0HE16, A0A1A0HG18, A0A1A0HHC8, A0A1A0HHR3, METBIDRAFT_35011
Isoprenoid biosynthetic process: A0A1A0H571, METBIDRAFT_79787, A0A1A0H8G1, A0A1A0HBK2, A0A1A0HDY1, A0A1A0HG18, METBIDRAFT_35011
Synthesis and degradation of ketone bodies, and Isopentenyl diphosphate metabolic process: A0A1A0H7U3, A0A1A0HA41, A0A1A0HAH6, A0A1A0HHC8, A0A1A0HHR3
Metabolism of nucleotides, and Nucleoside metabolic process: METBIDRAFT_13996, A0A1A0H546, A0A1A0H5E4, METBIDRAFT_33116, METBIDRAFT_46258, METBIDRAFT_13378, METBIDRAFT_26581, METBIDRAFT_79649, METBIDRAFT_44787, A0A1A0H7W5, MEU1, A0A1A0H8K8, A0A1A0H8S1, METBIDRAFT_78941, A0A1A0H912, A0A1A0H9J7, METBIDRAFT_206039, AAH1, ADK1, METBIDRAFT_21128, A0A1A0HAH0, METBIDRAFT_42269, A0A1A0HAV5, METBIDRAFT_41524, METBIDRAFT_78432, A0A1A0HCC9, HAM1, METBIDRAFT_144634, A0A1A0HDT0, METBIDRAFT_39159, A0A1A0HEZ7, A0A1A0HF24, METBIDRAFT_36371, METBIDRAFT_35532, METBIDRAFT_29523, METBIDRAFT_29600, METBIDRAFT_37872, METBIDRAFT_29829, METBIDRAFT_29721, A0A1A0HHT5, URA6, A0A1A0HIH4, METBIDRAFT_16523, A0A1A0HJ32, A0A1A0HL24, METBIDRAFT_30784
Mixed, incl. Purine-containing compound salvage, and Purine catabolism: METBIDRAFT_13996, METBIDRAFT_33116, METBIDRAFT_46258, METBIDRAFT_26581, METBIDRAFT_44787, MEU1, A0A1A0H8K8, A0A1A0H9J7, METBIDRAFT_206039, AAH1, A0A1A0HAH0, A0A1A0HAV5, METBIDRAFT_41524, HAM1, METBIDRAFT_39159, A0A1A0HF24, METBIDRAFT_29523, METBIDRAFT_29600, METBIDRAFT_37872, METBIDRAFT_29829, METBIDRAFT_29721, A0A1A0HHT5, A0A1A0HJ32, A0A1A0HL24
Purine-containing compound salvage, and GMP biosynthesis: METBIDRAFT_13996, METBIDRAFT_26581, METBIDRAFT_44787, MEU1, A0A1A0H8K8, A0A1A0H9J7, AAH1, A0A1A0HAH0, HAM1, A0A1A0HF24, METBIDRAFT_29600, METBIDRAFT_37872, A0A1A0HHT5, A0A1A0HJ32
Purine-containing compound salvage: MEU1, A0A1A0H8K8, A0A1A0H9J7, AAH1, A0A1A0HF24, METBIDRAFT_29600, METBIDRAFT_37872, A0A1A0HHT5
GMP biosynthesis, and NADH pyrophosphatase activity: METBIDRAFT_13996, METBIDRAFT_44787, A0A1A0HAH0, HAM1, A0A1A0HJ32
MafB19-like deaminase, and NAD biosynthesis via nicotinamide riboside salvage pathway: METBIDRAFT_33116, METBIDRAFT_206039, A0A1A0HAV5, METBIDRAFT_41524, METBIDRAFT_29721, A0A1A0HL24
Interconversion of nucleotide di- and triphosphates, and Uridine-diphosphatase activity: A0A1A0H546, A0A1A0H5E4, METBIDRAFT_13378, METBIDRAFT_79649, A0A1A0H7W5, A0A1A0H8S1, METBIDRAFT_78941, A0A1A0H912, ADK1, METBIDRAFT_21128, METBIDRAFT_42269, A0A1A0HCC9, METBIDRAFT_144634, A0A1A0HDT0, METBIDRAFT_36371, METBIDRAFT_35532, URA6, A0A1A0HIH4, METBIDRAFT_16523, METBIDRAFT_30784
Interconversion of nucleotide di- and triphosphates, and Pyrimidine salvage: METBIDRAFT_13378, METBIDRAFT_79649, A0A1A0H7W5, METBIDRAFT_78941, A0A1A0H912, ADK1, METBIDRAFT_21128, METBIDRAFT_42269, A0A1A0HCC9, METBIDRAFT_144634, A0A1A0HDT0, METBIDRAFT_35532, URA6, A0A1A0HIH4, METBIDRAFT_30784
Adenylate kinase/UMP-CMP kinase, and Ribonucleoside-diphosphate reductase complex: A0A1A0H912, ADK1, A0A1A0HCC9, A0A1A0HDT0, URA6, A0A1A0HIH4, METBIDRAFT_30784
Pyrimidine salvage, and Deoxyribose phosphate metabolic process: METBIDRAFT_13378, A0A1A0H7W5, METBIDRAFT_78941, METBIDRAFT_21128, METBIDRAFT_42269, METBIDRAFT_35532
Nicotinate and nicotinamide metabolism: A0A1A0GZ83, A0A1A0H1Z5, METBIDRAFT_47929, A0A1A0H2A0, METBIDRAFT_46856, METBIDRAFT_45043, METBIDRAFT_44646, A0A1A0H8S6, A0A1A0H950, METBIDRAFT_44325, METBIDRAFT_42409, METBIDRAFT_77396, METBIDRAFT_34825, METBIDRAFT_80583, METBIDRAFT_77048
NAD biosynthetic process: A0A1A0H1Z5, METBIDRAFT_47929, METBIDRAFT_46856, METBIDRAFT_45043, METBIDRAFT_44646, METBIDRAFT_44325
Sir2 family: A0A1A0GZ83, A0A1A0H2A0, A0A1A0H8S6, METBIDRAFT_42409, METBIDRAFT_34825
Mixed, incl. Riboflavin metabolic process, and Coenzyme A biosynthesis: METBIDRAFT_48029, A0A1A0H4L6, METBIDRAFT_47286, A0A1A0H5B6, METBIDRAFT_79720, METBIDRAFT_13647, METBIDRAFT_45730, METBIDRAFT_43730, METBIDRAFT_43539, METBIDRAFT_43763, METBIDRAFT_44173, A0A1A0HB84, METBIDRAFT_40974, METBIDRAFT_40614, METBIDRAFT_23869, METBIDRAFT_86752, A0A1A0HDX1, METBIDRAFT_40675, METBIDRAFT_37496, METBIDRAFT_29564, A0A1A0HH14, A0A1A0HJE9, METBIDRAFT_30799
Riboflavin metabolic process, and Folylpolyglutamate synthetase: A0A1A0H4L6, METBIDRAFT_47286, A0A1A0H5B6, METBIDRAFT_13647, METBIDRAFT_40974, METBIDRAFT_86752, A0A1A0HDX1, METBIDRAFT_37496, METBIDRAFT_29564, A0A1A0HH14, A0A1A0HJE9, METBIDRAFT_30799
